Iron-sulfur cluster biosynthesis in Pseudomonas kairouanensis

Class: Cofactor biosynthesis. Proteins placed by automatic annotation (unreviewed entries).

Member: cysteine desulfurase (EC 2.8.1.7). Genes: iscS (DYL59_22640, A0A4Z0AIR9)
  (sulfur carrier)-H + L-cysteine = (sulfur carrier)-SH + L-alanine [RHEA:43892]
